L-phenylalanine biosynthesis in Arenimonas metalli CF5-1

Class: Amino-acid biosynthesis. Proteins placed by automatic annotation (unreviewed entries).

Sub-pathway: phenylpyruvate from prephenate
Step 1 of 1: prephenate dehydratase (EC 4.2.1.51); chorismate mutase (EC 5.4.99.5). Genes: N787_01470 (A0A091BRQ1)
  prephenate + H(+) = 3-phenylpyruvate + CO2 + H2O [RHEA:21648]
  chorismate = prephenate [RHEA:13897]
